Succinyl-CoA degradation in Cairina moschata

Class: Ketone metabolism. Proteins placed by automatic annotation (unreviewed entries).

Sub-pathway: acetoacetyl-CoA from succinyl-CoA
Step 1 of 1: 3-oxoacid CoA-transferase (EC 2.8.3.5). Genes: ENSCMMG00000010555.1 (A0A8C3GKM4)
  a 3-oxo acid + succinyl-CoA = a 3-oxoacyl-CoA + succinate [RHEA:24564]
  acetoacetate + succinyl-CoA = acetoacetyl-CoA + succinate [RHEA:25480]
